L-leucine biosynthesis in Gordonia oryzae

Class: Amino-acid biosynthesis. Proteins placed by automatic annotation (unreviewed entries).

Sub-pathway: L-leucine from 3-methyl-2-oxobutanoate
Step 1 of 4: 2-isopropylmalate synthase (EC 2.3.3.13). Genes: leuA (EF294_18180, A0A3N4G7Y9)
  3-methyl-2-oxobutanoate + acetyl-CoA + H2O = (2S)-2-isopropylmalate + CoA + H(+) [RHEA:21524]
Step 2 of 4: 3-isopropylmalate dehydratase (EC 4.2.1.33). Genes: leuC (EF294_09430, A0A3N4GLH8), leuD (EF294_09425, A0A3N4GNJ2)
  (2R,3S)-3-isopropylmalate = (2S)-2-isopropylmalate [RHEA:32287]
Step 3 of 4: 3-isopropylmalate dehydrogenase (EC 1.1.1.85). Genes: leuB (EF294_09485, A0A3N4GNJ8)
  (2R,3S)-3-isopropylmalate + NAD(+) = 4-methyl-2-oxopentanoate + CO2 + NADH [RHEA:32271]
Step 4 of 4: branched-chain-amino-acid transaminase (EC 2.6.1.42). Genes: EF294_07865 (A0A3N4GKJ4)
  L-isoleucine + 2-oxoglutarate = (S)-3-methyl-2-oxopentanoate + L-glutamate [RHEA:24801]
  L-valine + 2-oxoglutarate = 3-methyl-2-oxobutanoate + L-glutamate [RHEA:24813]
  L-leucine + 2-oxoglutarate = 4-methyl-2-oxopentanoate + L-glutamate [RHEA:18321]
